L-phenylalanine degradation in Actinomadura mexicana

Class: Amino-acid degradation. Proteins placed by automatic annotation (unreviewed entries).

Other members. Genes: SAMN06265355_10968 (A0A239ANC6), SAMN06265355_113138 (A0A239CWY3)
